beta-Lactam resistance - Yersinia intermedia
KEGG pathway yin01501
Organism: Yersinia intermedia (Prokaryotes > Bacteria > Enterobacteria > Yersinia)
Genes are placed on KEGG's reference pathway by orthology. The organism may not use every step.
Class: Human Diseases > Drug resistance: antimicrobial

## Interactions and regulation (reference wiring, genes placed by orthology)
- Key: -> activation, -| inhibition, => induced expression, =| repressed expression, --- binding, -+- dissociation, ..> indirect effect, -/- lost interaction, ... state change.
- UDPMurNAc(oyl-L-Ala-D-gamma-Glu-L-Lys-D-Ala-D-Ala) -| ampR
- ampR =| CH53_1603 [ampC]
- CH53_132 [ompF] -> beta-Lactam antibiotics
- beta-Lactam antibiotics -| CH53_1549 [mrcA]; mrdA; ftsI; the complex of CH53_2889 [acrB] + acrA + CH53_2343 [tolC]
- beta-Lactam antibiotics -> CH53_2857 [ampG]; oppA3 group (oppA3, mppA, oppB, oppC, CH53_3878 [oppD], CH53_3879 [oppF]) (indirect effect)
- oppA3 group -> nagZ/CH53_1384 [nagZ] (indirect effect)
- CH53_2857 [ampG] -> nagZ/CH53_1384 [nagZ] (indirect effect)
- nagZ/CH53_1384 [nagZ] -| ampR (indirect effect)
- ompC -> beta-Lactam antibiotics
- CH53_1603 [ampC] -| beta-Lactam antibiotics
- bla -| beta-Lactam antibiotics

## Genes
- CH53_132: gram-negative porin family protein [K09476]
- ompC (CH53_334): outer membrane protein C [K09475]
- CH53_2857: AmpG-like permease family protein [K08218]
- nagZ (CH53_4419): beta-hexosaminidase [K01207; EC 3.2.1.52]
- CH53_1384: hypothetical protein [K01207; EC 3.2.1.52]
- ampR (CH53_1602): HTH-type transcriptional activator AmpR [K17850]
- CH53_1603: beta-lactamase [K01467; EC 3.5.2.6]
- oppA3 (CH53_3874): periplasmic oligopeptide-binding protein [K15580]
- oppA3 (CH53_3875): periplasmic oligopeptide-binding protein [K15580]
- mppA (CH53_4049): periplasmic murein peptide-binding protein [K15580]
- oppB (CH53_3876): oligopeptide transport system permease protein oppB [K15581]
- oppC (CH53_3877): oligopeptide transport system permease protein oppC [K15582]
- CH53_3878: hypothetical protein [K15583]
- CH53_3879: hypothetical protein [K10823]
- bla (CH53_3963): beta-lactamase Toho-1 [K17836; EC 3.5.2.6]
- acrA (CH53_2890): acriflavine resistance protein A [K03585]
- CH53_2889: RND transporter, hydrophobe/amphiphile efflux-1 family protein [K18138]
- CH53_2343: type I secretion outer membrane, TolC family protein [K12340]
- CH53_1549: penicillin-binding, 1A family protein [K05366; EC 2.4.99.28, 3.4.16.4]
- mrdA (CH53_3064): penicillin-binding protein 2 [K05515; EC 3.4.16.4]
- ftsI (CH53_1024): peptidoglycan synthase ftsI [K03587; EC 3.4.16.4]
- ftsI (CH53_4362): peptidoglycan synthase ftsI [K03587; EC 3.4.16.4]
